EMBL GEMs Actinoalloteichus cyanogriseus NRRL B 2194, a genome-scale metabolic model of Actinoalloteichus cyanogriseus NRRL B 2194: subsystems with one or two reactions
The model file names no subsystems; reactions are grouped by the subsystem or pathway that their identifiers have in BiGG, VMH, KEGG or MetaCyc, so a group may be only a fragment of its pathway.

Glycolysis
1. Dehydrogluconokinase (2DHGLCK), EC 2.7.1.13
   ATP + 2 H+ + 2-Dehydro-D-gluconate -> ADP + 6-Phospho-2-dehydro-D-gluconate  (cytosol)
   Genes: WP_026418681.1
2. Phosphogluconate 2 dehydrogenase (PGLCNDH), EC 1.1.1.43
   Nicotinamide adenine dinucleotide phosphate - reduced + 6-Phospho-2-dehydro-D-gluconate <-> 6-Phospho-D-gluconate + 2 H+ + Nicotinamide adenine dinucleotide phosphate  (cytosol)
   Genes: WP_051713151.1

Benzoate degradation
1. 3-oxoadipyl-CoA thiolase (3OXCOAT), EC 2.3.1.174
   Coenzyme A + 3-Oxoadipyl-CoA -> Acetyl-CoA + Succinyl-CoA  (cytosol)
   Genes: WP_026417697.1 or WP_030104214.1

Urea cycle and metabolism of amino groups
1. 4-Aminobutyraldehyde:NAD+ oxidoreductase (4ABUTD), EC 1.2.1.3
   4-Aminobutanal + H2O + Nicotinamide adenine dinucleotide phosphate -> 4-Aminobutanoate + 2 H+ + Nicotinamide adenine dinucleotide phosphate - reduced  (cytosol)
   Genes: WP_026419905.1

Aminosugars metabolism
1. Phosphoacetylglucosamine mutase (ACGAMPM), EC 5.4.2.3
   N-Acetyl-D-glucosamine 6-phosphate <-> N-Acetyl-D-glucosamine 1-phosphate  (cytosol)
   Genes: WP_030226503.1

Propanoate metabolism
1. Acetyl-CoA synthase (propionate) (ACS2), EC 6.2.1.17
   ATP + Coenzyme A + Propionate (n-C3:0) -> AMP + Propanoyl-CoA + Diphosphate  (cytosol)
   Genes: WP_030104310.1 or WP_051712877.1
2. Propionyl-CoA carboxylase (PPCOAC), EC 6.4.1.3
   ATP + Bicarbonate + Propanoyl-CoA -> ADP + H+ + (S)-Methylmalonyl-CoA + Phosphate  (cytosol)
   Genes: WP_026419102.1 and WP_030107269.1

Nucleotide Metabolism
1. Adenylate kinase (Inorganic triphosphate) (ADK2), EC 2.7.4.3
   AMP + Inorganic triphosphate <-> ADP + Diphosphate  (cytosol)
   Genes: WP_030104475.1
2. CTP synthase  NH3 (CTPS1), EC 6.3.4.2
   ATP + Ammonium + UTP -> ADP + CTP + 2 H+ + Phosphate  (cytosol)
   Genes: WP_026418981.1

Thiamine metabolism
1. 4 amino 5 hydroxymethyl 2 methylpyrimidine synthetase (AHMMPS)
   5-amino-1-(5-phospho-D-ribosyl)imidazole + 2 H+ -> 4-Amino-5-hydroxymethyl-2-methylpyrimidine + Glycolaldehyde + Phosphate  (cytosol)
   Genes: WP_030105145.1
2. Thiaminase (TMN), EC 3.5.99.2
   H2O + Thiamin -> 4-Amino-5-hydroxymethyl-2-methylpyrimidine + 4-Methyl-5-(2-hydroxyethyl)-thiazole + H+  (cytosol)
   Genes: WP_030227303.1

IMP Biosynthesis
1. Phosphoribosylaminoimidazole carboxylase (AIRCr), EC 4.1.1.21
   5-amino-1-(5-phospho-D-ribosyl)imidazole + CO2 <-> 5-amino-1-(5-phospho-D-ribosyl)imidazole-4-carboxylate + H+  (cytosol)
   Genes: (WP_026419311.1 and WP_030104819.1) or (WP_030104819.1 and WP_030104820.1)

Amino Acid Metabolism
1. L-alanine dehydrogenase (ALAD_L), EC 1.4.1.1
   L-Alanine + H2O + Nicotinamide adenine dinucleotide -> H+ + Nicotinamide adenine dinucleotide - reduced + Ammonium + Pyruvate  (cytosol)
   Genes: WP_030105232.1
2. Ornithine transacetylase (ORNTAC), EC 2.3.1.35
   N2-Acetyl-L-ornithine + L-Glutamate <-> N-Acetyl-L-glutamate + Ornithine  (cytosol)
   Genes: WP_030227235.1 or WP_051313829.1

Ubiquinone Biosynthesis
1. S-adenosylmethione:2-demthylmenaquinone methyltransferase (menaquinone 8) (AMMQT8)
   2-Demethylmenaquinone 8 + S-Adenosyl-L-methionine + H+ -> S-Adenosyl-L-homocysteine + Menaquinol 8  (cytosol)
   Genes: WP_030104506.1

Alternate Carbon and Nitrogen source, Amines and Polyamines Metabolism
1. Betaine-aldehyde dehydrogenase (BETALDHy), EC 1.2.1.8
   Betaine aldehyde + H2O + Nicotinamide adenine dinucleotide phosphate -> Glycine betaine + 2 H+ + Nicotinamide adenine dinucleotide phosphate - reduced  (cytosol)
   Genes: WP_081715341.1 or WP_081893642.1

Starch and sucrose metabolism
1. Beta-glucosidase (BGLA), EC 3.2.1.74
   H2O + Cellobiose -> 2 D-Glucose  (cytosol)
   Genes: WP_030105631.1
2. Alpha glucosidase (MALT), EC 3.2.1.20
   H2O + Maltose -> 2 D-Glucose  (cytosol)
   Genes: WP_051313870.1

Butanoate metabolism
1. R R  butanediol dehydrogenase (BTDD_RR), EC 1.1.1.4
   Nicotinamide adenine dinucleotide + R R 2 3 Butanediol <-> H+ + Nicotinamide adenine dinucleotide - reduced + R Acetoin  (cytosol)
   Genes: WP_030228591.1
2. HCO3 equilibration reaction (HCO3E), EC 4.2.1.1
   CO2 + H2O <-> H+ + Bicarbonate  (cytosol)
   Genes: WP_026418719.1 or WP_026419924.1 or WP_081715325.1 (can also be spontaneous)

Other function
1. Choline dehydrogenase  FAD dependent (CHOLD2), EC 1.1.99.1
   Choline + Flavin adenine dinucleotide oxidized -> Betaine aldehyde + Flavin adenine dinucleotide reduced  (cytosol)
   Genes: WP_026420647.1

Other Amino Acid Metabolism
1. D amino acid oxidase (DALAOX), EC 1.4.3.3
   D-Alanine + H2O + O2 -> Hydrogen peroxide + Ammonium + Pyruvate  (cytosol)
   Genes: WP_030106717.1

Pyrimidine metabolism
1. DCTP deaminase (DCTPD2), EC 3.5.4.13
   CTP + H+ + H2O -> Ammonium + UTP  (cytosol)
   Genes: WP_026419744.1

Folate biosynthesis
1. Dihydroneopterin aldolase (DHNPA_1)
   Dihydroneopterin -> Glycolaldehyde + 2 Amino 4 hydroxy 6 hydroxymethyl 7 8 dihydropteridine  (cytosol)

UTP/CTP de novo Synthesis
1. DHORD3, EC 1.3.3.1
   (S)-Dihydroorotate + Menaquinone 6 <-> Orotate + Menaquinol 6  (cytosol)
   Genes: WP_051712677.1

Phenylacetyl-CoA pathway
1. 1,2-Dihydroxy-1,2-dihydrophenylacetyl-CoA Hydratase/Isomerase/Ketothiolase complex (DHPACCOAHIT)
   Coenzyme A + 2 H2O + 1,2-Dihydroxy-1,2-dihydrophenylacetyl-CoA -> (3S)-3-Hydroxyadipyl-CoA + Acetyl-CoA + H+ + H2  (cytosol)
   Genes: (WP_026417299.1 and WP_026417697.1 and WP_030107018.1) or (WP_026417697.1 and WP_030107018.1 and WP_030227942.1)

Riboflavin metabolism
1. GTP cyclohydrolase II (GTPCII)
   GTP + 3 H2O -> Formate + 2 H+ + Diphosphate + 2 5 Diamino 6 hydroxy 4 5 phosphoribosylamino pyrimidine  (cytosol)
   Genes: WP_026418853.1
2. Diaminohydroxyphosphoribosylaminopyrimidine deaminase (DHPPDA)
   H+ + H2O + 2 5 Diamino 6 hydroxy 4 5 phosphoribosylamino pyrimidine -> 5-Amino-6-(5'-phosphoribosylamino)uracil + Ammonium  (cytosol)

Cellulose Metabolism
1. Endoglucanase (beta-1,4 glc) (extracellular) (EGLUCe)
   124 H2O + Celluose (n=500 repeating units, beta-1,4 glc) -> 125 Cellulose (n=4 repeating units)  (extracellular space)
   Genes: WP_051713379.1

Fatty acid synthesis
1. Fatty acid biosynthesis (n-C20:0) (FASC200ACP)
   3 H+ + Malonyl-[acyl-carrier protein] + 2 Nicotinamide adenine dinucleotide phosphate - reduced + Octadecanoyl-ACP (n-C18:0ACP) -> Acyl carrier protein + CO2 + H2O + 2 Nicotinamide adenine dinucleotide phosphate + Eicosanoyl-ACP (n-C20:0)  (cytosol)

Methane metabolism
1. Formate dehydrogenase (FDH), EC 1.2.1.2
   Formate + Nicotinamide adenine dinucleotide -> CO2 + Nicotinamide adenine dinucleotide - reduced  (cytosol)
   Genes: WP_030105392.1 and WP_030226287.1

Photosynthesis
1. Ferredoxin---NADP+ reductase (FNOR), EC 1.18.1.2
   H+ + Nicotinamide adenine dinucleotide phosphate + 2 Reduced ferredoxin <-> Nicotinamide adenine dinucleotide phosphate - reduced + 2 Oxidized ferredoxin  (cytosol)
2. Mehler reaction (MEHLER), EC 1.6.3.2
   H+ + Nicotinamide adenine dinucleotide phosphate - reduced + 0.5 O2 -> H2O + Nicotinamide adenine dinucleotide phosphate  (cytosol)
   Genes: WP_081715685.1

Respiratory chain
1. FRDO, EC 1.18.1.2
   Nicotinamide adenine dinucleotide phosphate + Reduced ferredoxin <-> H+ + Nicotinamide adenine dinucleotide phosphate - reduced + Oxidized ferredoxin  (cytosol)
   Genes: WP_026419554.1 and WP_030104492.1
2. NADPHQR
   H+ + Nicotinamide adenine dinucleotide phosphate - reduced + Menaquinone 6 -> Nicotinamide adenine dinucleotide phosphate + Menaquinol 6  (cytosol)
   Genes: WP_026418035.1

One carbon pool by folate
1. Glycine cleavage complex (GCCb), EC 2.1.2.10
   5,6,7,8-Tetrahydrofolate + S Aminomethyldihydrolipoylprotein -> 5,10-Methylenetetrahydrofolate + Ammonium + Dihydrolipolprotein  (cytosol)
   Genes: WP_081715337.1

Putative Transporters
1. D-glucarate transport via proton symport, reversible (GLCRt2r)
   D-Glucarate [extracellular space] + H+ [extracellular space] <-> D-Glucarate [cytosol] + H+ [cytosol]

Purine metabolism
1. Gnnuc (GNNUC), EC 3.2.2.8
   Guanosine + H2O -> Guanine + D-Ribose  (cytosol)
2. Nucleoside diphosphate kinase  ATPIDP (NDPK9), EC 2.7.4.6
   ATP + IDP -> ADP + ITP  (cytosol)
   Genes: WP_026418497.1

Nitrogen metabolism
1. Carboxylic acid dissociation (H2CO3D)
   CO2 + H2O <-> Carbonic acid  (cytosol)
   Genes: WP_026418719.1 or WP_081715325.1
2. Ferredoxin-nitrate reductase (NAR_syn), EC 1.7.7.2
   2 H+ + Nitrate + 2 Reduced ferredoxin -> H2O + Nitrite + 2 Oxidized ferredoxin  (cytosol)
   Genes: WP_030226323.1

Channel-type facilitator
1. Potassium transport out via proton antiport (Kt3r)
   Potassium [cytosol] + H+ [extracellular space] -> H+ [cytosol] + Potassium [extracellular space]
   Genes: WP_016700144.1 or WP_016700146.1 or WP_016700147.1 or WP_030104774.1 or WP_051313888.1
2. Nitrite transport, extracellular (NARK)
   Nitrite [cytosol] -> Nitrite [extracellular space]
   Genes: WP_051712932.1

Laminarine Metabolism
1. Laminarinase (extracellular) (LMNe)
   14 H2O + Laminarin (n=30 repeat units, beta -1,3 glc) -> 15 Laminaribiose  (extracellular space)
   Genes: WP_026418632.1

Inositol phosphate metabolism
1. Myo Inositol 1 phosphate synthase (MI1PS), EC 5.5.1.4
   D-Glucose 6-phosphate -> 1D-myo-Inositol 1-phosphate  (cytosol)
   Genes: WP_030106400.1 or WP_051314101.1

1 2 Propanediol Catabolism
1. Methylmalonate-semialdehyde dehydrogenase (propanol) (MMSAD2), EC 1.2.1.87
   Coenzyme A + Nicotinamide adenine dinucleotide + Propanal <-> H+ + Nicotinamide adenine dinucleotide - reduced + Propanoyl-CoA  (cytosol)
   Genes: WP_026420153.1

Inositol Metabolism
1. Methylmalonate-semialdehyde dehydrogenase (malonic semialdehyde) (MMSAD3), EC 1.2.1.27
   Coenzyme A + Malonate semialdehyde + Nicotinamide adenine dinucleotide -> Acetyl-CoA + CO2 + Nicotinamide adenine dinucleotide - reduced  (cytosol)
   Genes: WP_026420153.1

Mannitol Metabolism
1. Mannitol dehydrogenase (fructose) (MNLDH2), EC 1.1.1.67
   Nicotinamide adenine dinucleotide + D-Mannitol -> D-Fructose + H+ + Nicotinamide adenine dinucleotide - reduced  (cytosol)
   Genes: WP_030228591.1
2. Mannitol dehydrogenase (MNLDHr), EC 1.1.1.255
   Nicotinamide adenine dinucleotide + D-Mannitol <-> H+ + D-Mannose + Nicotinamide adenine dinucleotide - reduced  (cytosol)
   Genes: WP_030228591.1

NAD Metabolism
1. Nicotinate-mononucleotide adenylyltransferase (NADS2), EC 6.3.5.1
   ATP + Deamino-NAD+ + L-Glutamine + H2O -> AMP + L-Glutamate + H+ + Nicotinamide adenine dinucleotide + Diphosphate  (cytosol)
   Genes: WP_026417039.1
2. Nicotinamide ribonucleotide phosphohydrolase (NMNHYD), EC 3.1.3.5
   H2O + NMN -> Phosphate + N Ribosylnicotinamide C11H15N2O5  (cytosol)

Nicotinate and nicotinamide metabolism
1. NAPRTase (NAPRT), EC 2.4.2.11
   H+ + Nicotinate + 5-Phospho-alpha-D-ribose 1-diphosphate -> Nicotinate D-ribonucleotide + Diphosphate  (cytosol)
   Genes: WP_026417201.1

Other
1. Ammomnium proton dissociation (NH3c)
   H+ + Ammonia <-> Ammonium  (cytosol)
   Genes: none (spontaneous)

Biomass and maintenance functions
1. Nucleoside-triphosphatase (ATP) (NTP1), EC 3.6.4.9
   ATP + H2O -> ADP + H+ + Phosphate  (cytosol)
   Genes: WP_026419748.1 or WP_026419805.1 or WP_030105013.1
2. ATP maintenance requirement (ATPM), EC 3.6.1.15, 3.6.1.3, 3.6.1.5
   ATP + H2O -> ADP + H+ + Phosphate  (cytosol)
   Genes: none (spontaneous)

Nitrite metabolism
1. NTRARz
   Nitrate + Reduced thioredoxin -> H2O + Nitrite + Oxidized thioredoxin  (cytosol)
   Genes: WP_026419027.1

Photorespiration/Glyoxylate Degredation
1. Oxalate decarboxylase (OXADC), EC 4.1.1.2
   H+ + Oxalate -> CO2 + Formate  (cytosol)

Gluconeogenesis
1. Pyruvate dehydrogenase (lipoamide) (PDHa), EC 1.2.4.1
   H+ + Pyruvate + Lipoamide -> CO2 + S-Acetyldihydrolipoamide  (cytosol)
   Genes: WP_026420077.1 or (WP_051313647.1 and WP_081895367.1)
2. Pyruvate dehydrogenase (dihydrolipoamide) reversible (PDHbr), EC 2.3.1.12
   Coenzyme A + S-Acetyldihydrolipoamide <-> Acetyl-CoA + Dihydrolipoamide  (cytosol)

Phenylalanine metabolism
1. Phenylacetyl-CoA oxygenase/reductase (PHACOAOR)
   H2 + O2 + Phenylacetyl-CoA -> 1,2-Dihydroxy-1,2-dihydrophenylacetyl-CoA  (cytosol)
   Genes: WP_026420706.1 and WP_026420709.1 and WP_030107016.1 and WP_030107017.1 and WP_081893670.1

Respiration
1. Polyphosphate kinase (PPK2r)
   ATP + Diphosphate -> ADP + Inorganic triphosphate  (cytosol)
   Genes: WP_026417137.1

CoA Biosynthesis
1. 4'-Phosphopantothenate:L-cysteine ligase (PPNCL3), EC 6.3.2.5
   D-4'-Phosphopantothenate + ATP + L-Cysteine -> N-((R)-4-Phosphopantothenoyl)-L-cysteine + AMP + H+ + Diphosphate  (cytosol)
   Genes: WP_030106302.1

Vitamin B6 metabolism
1. Pyridoxine oxidase (PYDXNO), EC 1.4.3.5
   O2 + Pyridoxine -> Hydrogen peroxide + Pyridoxal  (cytosol)
   Genes: WP_026417493.1 or WP_051314388.1

Pyridoxine Metabolism
1. Pyridoxal oxidase (PYDXO), EC 1.4.3.5
   2 Hydrogen peroxide + Pyridoxamine -> 2 H2O + Ammonium + 0.5 O2 + Pyridoxal  (cytosol)
   Genes: WP_026417493.1

Secondary transporters
1. D sorbitol transport in via proton symport (SBTt2)
   H+ [extracellular space] + D-Sorbitol [extracellular space] -> H+ [cytosol] + D-Sorbitol [cytosol]

Cofactor Metabolism
1. SHCHCS
   Isochorismate + Succinic semialdehyde -> 2-Succinyl-6-hydroxy-2,4-cyclohexadiene-1-carboxylate + Pyruvate  (cytosol)
   Genes: WP_030226569.1
2. SHCHF2
   Fe2+ + Sirohydrochlorin 2 -> 2 H+ + Siroheme  (cytosol)
   Genes: WP_030104856.1

Oxidoreduction of electron transfer metabolites
1. Succinyl-coA reductase (NADPH) (SSCOARy), EC 1.2.1.76
   H+ + Nicotinamide adenine dinucleotide phosphate - reduced + Succinyl-CoA <-> Coenzyme A + Nicotinamide adenine dinucleotide phosphate + Succinic semialdehyde  (cytosol)
   Genes: WP_026418793.1

SUCC transport
1. Succinate transport via ABC system (SUCCabc)
   ATP [cytosol] + H2O [cytosol] + Succinate [extracellular space] -> ADP [cytosol] + H+ [cytosol] + Phosphate [cytosol] + Succinate [cytosol]
   Genes: WP_081893511.1

Cofactor and Prosthetic Group Metabolism
1. Hydrogen peroxide reductase (thioredoxin) (THIORDXi), EC 1.11.1.16
   Hydrogen peroxide + Reduced thioredoxin -> 2 H2O + Oxidized thioredoxin  (cytosol)
   Genes: (WP_016699014.1 and WP_026417186.1) or (WP_026417186.1 and WP_026420288.1) or (WP_026417186.1 and WP_030105483.1)

Tryptophan metabolism
1. Tryptophan transaminase (TRPTA), EC 2.6.1.27
   2-Oxoglutarate + L-Tryptophan <-> L-Glutamate + Indolepyruvate  (cytosol)
   Genes: WP_026417130.1 or WP_026420329.1 or WP_035291481.1 or WP_081895416.1

Xylan Metabolism
1. Xylanase (endo-acting) (extracellular) (XYL2e)
   H2O + Xylan (12 backbone units, 3 glcur side chain) -> Xylan (4 backbone units, 1 glcur side chain) + Xylan (8 backbone units, 2 glcur side chain)  (extracellular space)
   Genes: WP_026417998.1
2. Xylanase (endo-acting) (extracellular) (XYLe)
   H2O + Xylan (8 backbone units, 2 glcur side chain) -> 2 Xylan (4 backbone units, 1 glcur side chain)  (extracellular space)
   Genes: WP_026417998.1